Organism: Alkalibacterium thalassium. Proteins placed by automatic annotation (unreviewed entries).

Member: aldose 1-epimerase (EC 5.1.3.3). Genes: SAMN04488098_101428 (A0A1G8ZFK8)
  alpha-D-glucose = beta-D-glucose [RHEA:10264]

Pathway: hexose metabolism (carbohydrate metabolism) in Alkalibacterium thalassium.
